Organism: Lacipirellula limnantheis. Proteins placed by automatic annotation (unreviewed entries).

Sub-pathway: formate from formaldehyde (H(4)MPT route)
Step 3 of 5: methenyltetrahydromethanopterin cyclohydrolase (EC 3.5.4.27). Genes: mch (I41_11730, A0A517TUH0)
  5,10-methenyl-5,6,7,8-tetrahydromethanopterin + H2O = N(5)-formyl-5,6,7,8-tetrahydromethanopterin + H(+) [RHEA:19053]
Step 4 of 5: formylmethanofuran--tetrahydromethanopterin N-formyltransferase (EC 2.3.1.101). Genes: fhcD (I41_05710, A0A517TSR1)
  N-formylmethanofuran + 5,6,7,8-tetrahydromethanopterin + H(+) = N(5)-formyl-5,6,7,8-tetrahydromethanopterin + methanofuran [RHEA:18061]

Pathway: formaldehyde degradation (one-carbon metabolism) in Lacipirellula limnantheis.
